A KEGG organism pathway
Organism: Enterococcus gallinarum (Prokaryotes > Bacteria > Bacilli > Enterococcus)
Projected from a reference pathway through KEGG orthologs, so not all of it need apply to this organism.

Reaction sequence 1
1) L-Serine <=> O-Acetyl-L-serine. L-Serine + Acetyl-CoA <=> O-Acetyl-L-serine + CoA (R00586, EC 2.3.1.30). Catalysed by serine O-acetyltransferase: cysE (AL523_05165).
2) O-Acetyl-L-serine + Hydrogen sulfide => L-Cysteine. O-Acetyl-L-serine + Hydrogen sulfide <=> L-Cysteine + Acetate (R00897, EC 2.5.1.47). Catalysed by cysteine synthase: AL523_14455, cysK (AL523_13295).

Reaction sequence 2 (genes listed for only part of it)
1) L-Aspartate => 4-Phospho-L-aspartate. ATP + L-Aspartate <=> ADP + 4-Phospho-L-aspartate (R00480, EC 2.7.2.4). Catalysed by aspartate kinase: AL523_08370.
2) 4-Phospho-L-aspartate => L-Aspartate 4-semialdehyde. L-Aspartate 4-semialdehyde + Orthophosphate + NADP+ <=> 4-Phospho-L-aspartate + NADPH + H+ (R02291, EC 1.2.1.11). Catalysed by aspartate-semialdehyde dehydrogenase: AL523_01970.
3) L-Aspartate 4-semialdehyde <=> L-Homoserine. L-Homoserine + NAD+ <=> L-Aspartate 4-semialdehyde + NADH + H+ (R01773, EC 1.1.1.3). Catalysed by homoserine dehydrogenase: AL523_14940. Alternatively: L-Homoserine + NADP+ <=> L-Aspartate 4-semialdehyde + NADPH + H+ (R01775, EC 1.1.1.3). Catalysed by homoserine dehydrogenase: AL523_14940.
4) L-Homoserine <=> O-Succinyl-L-homoserine. Succinyl-CoA + L-Homoserine <=> CoA + O-Succinyl-L-homoserine (R01777, EC 2.3.1.46). Catalysed by homoserine O-succinyltransferase/O-acetyltransferase: AL523_16480.
5) O-Succinyl-L-homoserine => L-Cystathionine. O-Succinyl-L-homoserine + L-Cysteine <=> L-Cystathionine + Succinate (R03260, EC 2.5.1.48). Catalysed by cystathionine gamma-synthase: AL523_16470.
6) From the product of step 3: L-Homoserine => O-Phospho-L-homoserine. ATP + L-Homoserine <=> ADP + O-Phospho-L-homoserine (R01771, EC 2.7.1.39). Catalysed by homoserine kinase: AL523_14930.
7) O-Phospho-L-homoserine => L-Cystathionine. Reaction R13363. No gene is listed for this step.
8) L-Cystathionine => L-Homocysteine. L-Cystathionine + H2O <=> L-Homocysteine + Ammonia + Pyruvate (R01286, EC 4.4.1.13). Catalysed by cysteine-S-conjugate beta-lyase: AL523_14450; cysteine-S-conjugate beta-lyase: AL523_12720, AL523_16475, AL523_08240.
9) L-Homocysteine => L-Methionine. Reaction R00946 or R04405. No gene is listed for this step.

Reaction sequence 3 (genes listed for only part of it)
1) L-Methionine => S-Adenosyl-L-methionine. Orthophosphate + Diphosphate + S-Adenosyl-L-methionine <=> ATP + L-Methionine + H2O (R00177, EC 2.5.1.6). Catalysed by S-adenosylmethionine synthetase: AL523_03355.
2) S-Adenosyl-L-methionine <=> S-Adenosyl-L-homocysteine (R10404, EC 2.1.1.-). Catalysed by putative AdoMet-dependent methyltransferase: AL523_14445.
3) S-Adenosyl-L-homocysteine => S-Ribosyl-L-homocysteine. S-Adenosyl-L-homocysteine + H2O <=> S-Ribosyl-L-homocysteine + Adenine (R00194, EC 3.2.2.9). Catalysed by adenosylhomocysteine nucleosidase: AL523_02980.
4) S-Ribosyl-L-homocysteine => L-Homocysteine. S-Ribosyl-L-homocysteine <=> (S)-4,5-Dihydroxypentane-2,3-dione + L-Homocysteine (R01291, EC 4.4.1.21). Catalysed by S-ribosylhomocysteine lyase: AL523_14440.
5) L-Homocysteine => L-Cystathionine. Reaction R10305. No gene is listed for this step.
6) L-Cystathionine <=> L-Cysteine. Reaction R01001. No gene is listed for this step.

Further reactions
5'-Methylthioadenosine => 5-Methylthio-D-ribose. 5'-Methylthioadenosine + H2O <=> Adenine + 5-Methylthio-D-ribose (R01401, EC 3.2.2.9). Catalysed by adenosylhomocysteine nucleosidase: AL523_02980.
Methanethiol => L-Methionine. O-Acetyl-L-homoserine + Methanethiol <=> L-Methionine + Acetate (R00651, EC 2.5.1.49). Catalysed by O-acetylhomoserine (thiol)-lyase: AL523_11985.
L-Homoserine => O-Acetyl-L-homoserine. Acetyl-CoA + L-Homoserine <=> CoA + O-Acetyl-L-homoserine (R01776, EC 2.3.1.31). Catalysed by homoserine O-succinyltransferase/O-acetyltransferase: AL523_16480.
O-Acetyl-L-homoserine => L-Homocysteine. O-Acetyl-L-homoserine + Hydrogen sulfide <=> L-Homocysteine + Acetate (R01287, EC 2.5.1.49). Catalysed by O-acetylhomoserine (thiol)-lyase: AL523_11985.
O-Acetyl-L-homoserine => L-Homocysteine. O-Acetyl-L-homoserine + Thiosulfate + Thioredoxin + H+ <=> L-Homocysteine + Sulfite + Thioredoxin disulfide + Acetate (R02026). Catalysed by cystathionine gamma-synthase: AL523_16470; O-acetylhomoserine (thiol)-lyase: AL523_11985.
O-Acetyl-L-homoserine => L-Cystathionine. O-Acetyl-L-homoserine + L-Cysteine <=> L-Cystathionine + Acetate (R03217, EC 2.5.1.48). Catalysed by cystathionine gamma-synthase: AL523_16470.
O-Succinyl-L-homoserine => 2-Oxobutanoate. O-Succinyl-L-homoserine + H2O <=> 2-Oxobutanoate + Succinate + Ammonia (R00999, EC 2.5.1.48). Catalysed by cystathionine gamma-synthase: AL523_16470.
2-Oxobutanoate <=> (S)-2-Aminobutanoate. (S)-2-Aminobutanoate + 2-Oxoglutarate <=> 2-Oxobutanoate + L-Glutamate (R10991, EC 2.6.1.42). Catalysed by branched-chain amino acid aminotransferase: AL523_11360.
(S)-2-Aminobutanoate => gamma-L-Glutamyl-L-2-aminobutyrate. ATP + L-Glutamate + (S)-2-Aminobutanoate <=> ADP + Orthophosphate + gamma-L-Glutamyl-L-2-aminobutyrate (R10993, EC 6.3.2.2). Catalysed by glutamate---cysteine ligase: AL523_06650.
O-Succinyl-L-homoserine => L-Homocysteine. O-Succinyl-L-homoserine + Hydrogen sulfide <=> L-Homocysteine + Succinate (R01288, EC 2.5.1.48). Catalysed by cystathionine gamma-synthase: AL523_16470.
L-Cysteine <=> Pyruvate. L-Cysteine + H2O <=> Hydrogen sulfide + Pyruvate + Ammonia (R00782, EC 4.4.1.13). Catalysed by cysteine-S-conjugate beta-lyase: AL523_14450; cysteine-S-conjugate beta-lyase: AL523_12720, AL523_16475, AL523_08240.
Mercaptopyruvate => 3-Mercaptolactate. 3-Mercaptolactate + NAD+ <=> Mercaptopyruvate + NADH + H+ (R03104, EC 1.1.1.27). Catalysed by L-lactate dehydrogenase: AL523_03565, AL523_08920.
L-Cystine => Thiocysteine. L-Cystine + H2O <=> Pyruvate + Ammonia + Thiocysteine (R02408, EC 4.4.1.13). Catalysed by cysteine-S-conjugate beta-lyase: AL523_14450; cysteine-S-conjugate beta-lyase: AL523_12720, AL523_16475, AL523_08240.
L-Serine => Dehydroalanine. L-Serine <=> Dehydroalanine + H2O (R00590, EC 4.3.1.17). Catalysed by L-serine dehydratase: sdaAA (AL523_11330), sdaAB (AL523_11335).
O-Phospho-L-serine <=> 3-Phosphonooxypyruvate. O-Phospho-L-serine + 2-Oxoglutarate <=> 3-Phosphonooxypyruvate + L-Glutamate (R04173, EC 2.6.1.52). Catalysed by phosphoserine aminotransferase: AL523_02005.
3-Phosphonooxypyruvate <=> 3-Phospho-D-glycerate. 3-Phospho-D-glycerate + NAD+ <=> 3-Phosphonooxypyruvate + NADH + H+ (R01513, EC 1.1.1.95). Catalysed by D-3-phosphoglycerate dehydrogenase / 2-oxoglutarate reductase: AL523_00615, AL523_02000.
O-Phospho-L-serine => L-Cysteine. O-Phospho-L-serine + Hydrogen sulfide <=> L-Cysteine + Orthophosphate (R07274, EC 2.5.1.47). Catalysed by cysteine synthase: AL523_14455, cysK.
L-Methionine S-oxide => L-Methionine. L-Methionine + Thioredoxin disulfide + H2O <=> L-Methionine S-oxide + Thioredoxin (R02025, EC 1.8.4.14). Catalysed by L-methionine (R)-S-oxide reductase: AL523_09690.

The pathway described above: Cysteine and methionine metabolism - Enterococcus gallinarum
KEGG pathway ega00270
Class: Metabolism > Amino acid metabolism

Cysteine and methionine are sulfur-containing amino acids. Cysteine is synthesized from serine through different pathways in different organism groups. In bacteria and plants, cysteine is converted from serine (via acetylserine) by transfer of hydrogen sulfide. In animals, methionine-derived homocysteine is used as sulfur source and its condensation product with serine (cystathionine) is converted to cysteine. Cysteine is metabolized to pyruvate in multiple routes. Methionine is an essential amino acid, which animals cannot synthesize. In bacteria and plants, methionine is synthesized from aspartate. S-Adenosylmethionine (SAM), synthesized from methionine and ATP, is a methyl group donor in many important transfer reactions including DNA methylation for regulation of gene expression. SAM may also be used to regenerate methionine in the methionine salvage pathway.

Modules complete in this genome
Cysteine biosynthesis, serine => cysteine (M00021)
